Pathway: Fatty acid degradation - Listeria seeligeri
KEGG pathway lsg00071
Organism: Listeria seeligeri (Prokaryotes > Bacteria > Bacilli > Listeria)
The steps and any description are KEGG's general ones. This genome's genes are matched to them by orthology.
Class: Metabolism > Lipid metabolism

Reactions
- 3-Oxohexanoyl-CoA <=> Butanoyl-CoA + Acetyl-CoA. Acetyl-CoA + Butanoyl-CoA <=> CoA + 3-Oxohexanoyl-CoA (R01177, EC 2.3.1.9). Catalysed by acetyl-CoA C-acetyltransferase: lse_1333.
- Acetoacetyl-CoA <=> Acetyl-CoA. 2 Acetyl-CoA <=> CoA + Acetoacetyl-CoA (R00238, EC 2.3.1.9). Catalysed by acetyl-CoA C-acetyltransferase: lse_1333.
- Primary alcohol <=> Aldehyde. Primary alcohol + NAD+ <=> Aldehyde + NADH + H+ (R00623, EC 1.1.1.1). Catalysed by acetaldehyde dehydrogenase / alcohol dehydrogenase: lse_1555.
